Oxidative phosphorylation in Exophiala dermatitidis NIH/UT8656

Class: Energy metabolism. Proteins placed by automatic annotation (unreviewed entries).

Member: cytochrome-c oxidase (EC 7.1.1.9). Genes: HMPREF1120_11010 (H5WH74)
  4 Fe(II)-[cytochrome c] + O2 + 8 H(+)(in) = 4 Fe(III)-[cytochrome c] + 2 H2O + 4 H(+)(out) [RHEA:11436]
Other members. Genes: HMPREF1120_03656 (H6BTU6), HMPREF1120_03084 (H6BUV5), HMPREF1120_08814 (H6CAS3)
